Tetrahydrofolate interconversion in Gordonia phthalatica

Class: One-carbon metabolism. Proteins placed by automatic annotation (unreviewed entries).

Member: glycine hydroxymethyltransferase (EC 2.1.2.1). Genes: glyA (ACH46_07200, A0A0N9MU23), glyA (ACH46_05355, A0A0N9N1N9)
  (6R)-5,10-methylene-5,6,7,8-tetrahydrofolate + glycine + H2O = (6S)-5,6,7,8-tetrahydrofolate + L-serine [RHEA:15481]
Member: methylenetetrahydrofolate reductase (NADH) (EC 1.5.1.54); methylenetetrahydrofolate reductase [NAD(P)H] (EC 1.5.1.20). Genes: ACH46_12555 (A0A0N9NC23)
  (6S)-5-methyl-5,6,7,8-tetrahydrofolate + NAD(+) = (6R)-5,10-methylene-5,6,7,8-tetrahydrofolate + NADH + H(+) [RHEA:19821]
Member: methylenetetrahydrofolate dehydrogenase (NADP(+)) (EC 1.5.1.5); methenyltetrahydrofolate cyclohydrolase (EC 3.5.4.9). Genes: folD (ACH46_06420, A0A0N9NF23)
  (6R)-5,10-methylene-5,6,7,8-tetrahydrofolate + NADP(+) = (6R)-5,10-methenyltetrahydrofolate + NADPH [RHEA:22812]
  (6R)-5,10-methenyltetrahydrofolate + H2O = (6R)-10-formyltetrahydrofolate + H(+) [RHEA:23700]
